Pathway: Vitamin B6 metabolism - Solenopsis invicta (red fire ant)
KEGG pathway soc00750
Organism: Solenopsis invicta (red fire ant) (Eukaryotes > Animals > Insects > Hymenoptera)
Genes are placed on KEGG's reference pathway by orthology. The organism may not use every step.
Class: Metabolism > Metabolism of cofactors and vitamins

Reactions:
2-Oxo-3-hydroxy-4-phosphobutanoate <=> O-Phospho-4-hydroxy-L-threonine. O-Phospho-4-hydroxy-L-threonine + 2-Oxoglutarate <=> 2-Oxo-3-hydroxy-4-phosphobutanoate + L-Glutamate (R05085, EC 2.6.1.52). Catalysed by phosphoserine aminotransferase: 105201596.
Pyridoxine phosphate => Pyridoxal phosphate. Pyridoxine phosphate + Oxygen <=> Hydrogen peroxide + Pyridoxal phosphate (R00278, EC 1.4.3.5). Catalysed by pyridoxamine 5'-phosphate oxidase: 105193781, 105196970.
Pyridoxal => Pyridoxal phosphate. ATP + Pyridoxal <=> ADP + Pyridoxal phosphate (R00174, EC 2.7.1.35). Catalysed by pyridoxine kinase: Pdxk (105202654).
Pyridoxal phosphate => Pyridoxal. Pyridoxal phosphate + H2O <=> Pyridoxal + Orthophosphate (R00173, EC 3.1.3.74). Catalysed by pyridoxal phosphate phosphatase PHOSPHO2: 105192970.
Pyridoxine <=> Pyridoxal. Pyridoxine + Oxygen <=> Pyridoxal + Hydrogen peroxide (R01711, EC 1.4.3.5). Catalysed by pyridoxamine 5'-phosphate oxidase: 105193781, 105196970.
Pyridoxine => Pyridoxine phosphate. ATP + Pyridoxine <=> ADP + Pyridoxine phosphate (R01909, EC 2.7.1.35). Catalysed by pyridoxine kinase: Pdxk.
Pyridoxine phosphate => Pyridoxine. Pyridoxine + Orthophosphate <=> Pyridoxine phosphate + H2O (R01911, EC 3.1.3.74). Catalysed by pyridoxal phosphate phosphatase PHOSPHO2: 105192970.
Pyridoxamine phosphate => Pyridoxal phosphate. Pyridoxamine phosphate + H2O + Oxygen <=> Pyridoxal phosphate + Ammonia + Hydrogen peroxide (R00277, EC 1.4.3.5). Catalysed by pyridoxamine 5'-phosphate oxidase: 105193781, 105196970.
Pyridoxamine <=> Pyridoxal. Pyridoxamine + H2O + Oxygen <=> Pyridoxal + Ammonia + Hydrogen peroxide (R01710, EC 1.4.3.5). Catalysed by pyridoxamine 5'-phosphate oxidase: 105193781, 105196970.
Pyridoxamine => Pyridoxamine phosphate. ATP + Pyridoxamine <=> ADP + Pyridoxamine phosphate (R02493, EC 2.7.1.35). Catalysed by pyridoxine kinase: Pdxk.
Pyridoxamine phosphate => Pyridoxamine. Pyridoxamine + Orthophosphate <=> Pyridoxamine phosphate + H2O (R02494, EC 3.1.3.74). Catalysed by pyridoxal phosphate phosphatase PHOSPHO2: 105192970.

Compounds on the reference map, across all species:
Pyridoxal phosphate; L-Glutamine; D-Ribose 5-phosphate; D-Glyceraldehyde 3-phosphate; Succinate semialdehyde; Pyridoxal; Glycolaldehyde; D-Erythrose 4-phosphate; Pyridoxine; Pyridoxamine; Pyridoxine phosphate; Pyridoxamine phosphate; 4-Pyridoxate; 4-Pyridoxolactone; 2-(Acetamidomethylene)succinate; 3-Hydroxy-2-methylpyridine-5-carboxylate; 4-Phospho-D-erythronate; 2-(Hydroxymethyl)-4-oxobutanoate; 3-Hydroxy-2-methylpyridine-4,5-dicarboxylate; 2-(Hydroxymethyl)-3-(acetamidomethylene)succinate; 3-Hydroxy-4-hydroxymethyl-2-methylpyridine-5-carboxylate; 2-Methyl-3-hydroxy-5-formylpyridine-4-carboxylate; Isopyridoxal; 5-Pyridoxolactone; 2-Oxo-3-hydroxy-4-phosphobutanoate; O-Phospho-4-hydroxy-L-threonine; 4-Hydroxy-L-threonine; 2-Amino-3-oxo-4-phosphonooxybutyrate; 3-Amino-2-oxopropyl phosphate

Related pathways:
Glycolysis / Gluconeogenesis; Pentose phosphate pathway; Glyoxylate and dicarboxylate metabolism; Butanoate metabolism; Thiamine metabolism
